Chorismate biosynthesis in Rubrobacter tropicus

Class: Metabolic intermediate biosynthesis. Proteins placed by automatic annotation (unreviewed entries).

Sub-pathway: chorismate from D-erythrose 4-phosphate and phosphoenolpyruvate
Step 3 of 7: 3-dehydroquinate dehydratase (EC 4.2.1.10). Genes: GBA63_10480 (A0A6G8Q9C6)
  3-dehydroquinate = 3-dehydroshikimate + H2O [RHEA:21096]
Step 4 of 7: shikimate dehydrogenase (NADP(+)) (EC 1.1.1.25). Genes: aroE (GBA63_17990, A0A6G8QCU8)
  shikimate + NADP(+) = 3-dehydroshikimate + NADPH + H(+) [RHEA:17737]
Step 5 of 7: shikimate kinase (EC 2.7.1.71). Genes: aroK (GBA63_10495, A0A6G8Q975)
  shikimate + ATP = 3-phosphoshikimate + ADP + H(+) [RHEA:13121]
Step 6 of 7: 3-phosphoshikimate 1-carboxyvinyltransferase (EC 2.5.1.19). Genes: aroA (GBA63_10400, A0A6G8Q950)
  3-phosphoshikimate + phosphoenolpyruvate = 5-O-(1-carboxyvinyl)-3-phosphoshikimate + phosphate [RHEA:21256]
Step 7 of 7: chorismate synthase (EC 4.2.3.5). Genes: aroC (GBA63_10500, A0A6G8Q9C7)
  5-O-(1-carboxyvinyl)-3-phosphoshikimate = chorismate + phosphate [RHEA:21020]
